L-glutamate degradation IX (via 4-aminobutanoate)

Organism: Quercus suber
Source: CorkoakCyc enzyme list, placed on PMN pathways by enzyme name (computationally predicted pathway/genome database)

Steps:
1. L-glutamate + H+ => 4-aminobutanoate + CO2 (EC 4.1.1.15; GLUTDECARBOX-RXN)
   enzyme: glutamate decarboxylase A, encoded by LOC112004421, LOC112020505, LOC112026171, LOC112026173, LOC111984204, LOC112012509, LOC111985524, LOC112038575, LOC111988858

Genes (9): LOC112004421, LOC112020505, LOC112026171, LOC112026173, LOC111984204, LOC112012509, LOC111985524, LOC112038575, LOC111988858

Identifier: PWY0-1305
Synonyms: glutamate dependent acid resistance; L-glutamate degradation IX (via 4-aminobutyrate)
Pathway class: Acid Resistance; L-glutamate Degradation
Evidence in the reference record: experimental
